Type X secretion system in Methylocapsa D3K7

Genome GCF_029855125.1 (Alphaproteobacteria); 2 of 6 orthologous groups present.

- ChiX, Type X secretion system peptidoglycan hydrolase component ChiX (COG6078): QEV83_RS07520 (WP_280130584.1, 254 aa)
- ZliS, Type X secretion system component, combines lysozyme-like N-acetylmuramidase GH108 and peptidoglycan hydrolase domains (COG3926): QEV83_RS04870 (WP_280130122.1, 590 aa), QEV83_RS13570 (WP_280128251.1, 286 aa)
Not found in this genome: ChiW (COG6077), ChiY (COG6079), ChiZ (COG6080), LydA (COG6081)
